Organism: Setaria viridis
Source: MapMan bin assignment (PLAZA 5.0)

Genes assigned to this bin (1):
- LOC117845500 (eukaryotic translation initiation factor 3 subunit I)

MapMan bin: Protein biosynthesis > translation initiation > Pre-Initiation Complex (PIC) module > eIF3 mRNA-to-PIC binding complex > component eIF3i
Identifier: 17.4.1.3.9
Parent bin: Protein biosynthesis > translation initiation > Pre-Initiation Complex (PIC) module > eIF3 mRNA-to-PIC binding complex
